Organism: Elaeis guineensis
Source: MapMan bin assignment (PLAZA 5.0)

Genes assigned to this bin (2):
- p5.00_sc00001_p0871
- p5.00_sc00031_p0117

MapMan bin: External stimuli response > symbiont > symbiosis signalling pathway > NSP1-NSP2 nodulation initiation complex > component NSP2
Identifier: 26.10.1.6.2
Parent bin: External stimuli response > symbiont > symbiosis signalling pathway > NSP1-NSP2 nodulation initiation complex
